A KEGG organism pathway
Organism: Streptococcus anginosus SA1 (Prokaryotes > Bacteria > Bacilli > Streptococcus)
The steps and any description are KEGG's general ones. This genome's genes are matched to them by orthology.

Reactions
- 2-Hydroxymuconate <=> gamma-Oxalocrotonate (R03966, EC 5.3.2.6). Catalysed by 4-oxalocrotonate tautomerase: DK43_05625.
- 2-Carboxy-2,5-dihydro-5-oxofuran-2-acetate <=> 2-Oxo-2,3-dihydrofuran-5-acetate. 2-Carboxy-2,5-dihydro-5-oxofuran-2-acetate <=> 2-Oxo-2,3-dihydrofuran-5-acetate + CO2 (R03470, EC 4.1.1.44). Catalysed by 4-carboxymuconolactone decarboxylase: DK43_06100.
- Glutaryl-CoA => Crotonoyl-CoA. Glutaryl-CoA + Electron-transferring flavoprotein <=> Crotonoyl-CoA + Reduced electron-transferring flavoprotein + CO2 (R02488, EC 1.3.8.6). Catalysed by glutaryl-CoA dehydrogenase: DK43_05420.
- (S)-3-Hydroxybutanoyl-CoA => Acetoacetyl-CoA. (S)-3-Hydroxybutanoyl-CoA + NADP+ <=> Acetoacetyl-CoA + NADPH + H+ (R01976, EC 1.1.1.157). Catalysed by 3-hydroxybutyryl-CoA dehydrogenase: DK43_05425.
- Acetoacetyl-CoA => Acetyl-CoA. 2 Acetyl-CoA <=> CoA + Acetoacetyl-CoA (R00238, EC 2.3.1.9). Catalysed by acetyl-CoA C-acetyltransferase: DK43_05430.

This pathway is Benzoate degradation - Streptococcus anginosus SA1.
KEGG pathway sans00362
Class: Metabolism > Xenobiotics biodegradation and metabolism
